Pathway: Folate transport and metabolism - Micromonospora cathayae
KEGG pathway mcay04981
Organism: Micromonospora cathayae (Prokaryotes > Bacteria > Actinomycetota > Micromonospora)
The steps and any description are KEGG's general ones. This genome's genes are matched to them by orthology.
Only part of this genome's gene assignments is listed here.
Class: Organismal Systems > Digestive system

Genes
  metH (PVK37_20705): 5-methyltetrahydrofolate--homocysteine methyltransferase [K00548; EC 2.1.1.13]
